Organism: Mycoplasmopsis cynos C142. Proteins placed by automatic annotation (unreviewed entries).

Sub-pathway: L-asparagine from L-aspartate (ammonia route)
Step 1 of 1: aspartate--ammonia ligase (EC 6.3.1.1). Genes: MCYN0727 (MCYN_0727, L0RV45)
  L-aspartate + NH4(+) + ATP = L-asparagine + AMP + diphosphate + H(+) [RHEA:11372]

Pathway: L-asparagine biosynthesis (amino-acid biosynthesis) in Mycoplasmopsis cynos C142.
